# Valine, leucine and isoleucine biosynthesis - Mucilaginibacter sp. cycad4
KEGG pathway muy00290
Organism: Mucilaginibacter sp. cycad4 (Prokaryotes > Bacteria > Bacteroidota > Mucilaginibacter)
Derived from the reference map by orthology, which does not show that the pathway is active here.
Class: Metabolism > Amino acid metabolism

[Valine/isoleucine biosynthesis, pyruvate => valine / 2-oxobutanoate => isoleucine (module M00019, complete in this genome)]
1. Pyruvate => (S)-2-Acetolactate. (S)-2-Acetolactate + CO2 <=> 2 Pyruvate (R00226, EC 2.2.1.6). Catalysed by acetolactate synthase I/II/III large subunit: ilvB (SNE26_19010); acetolactate synthase I/III small subunit: SNE26_07640, ilvN (SNE26_19015).
2. (S)-2-Acetolactate <=> 3-Hydroxy-3-methyl-2-oxobutanoic acid (R05071, EC 1.1.1.86). Catalysed by ketol-acid reductoisomerase: ilvC (SNE26_19020).
3. 3-Hydroxy-3-methyl-2-oxobutanoic acid <=> (R)-2,3-Dihydroxy-3-methylbutanoate. (R)-2,3-Dihydroxy-3-methylbutanoate + NADP+ <=> 3-Hydroxy-3-methyl-2-oxobutanoic acid + NADPH + H+ (R04440, EC 1.1.1.86). Catalysed by ketol-acid reductoisomerase: ilvC.
Alternative to steps 2-3: (S)-2-Acetolactate => (R)-2,3-Dihydroxy-3-methylbutanoate. (R)-2,3-Dihydroxy-3-methylbutanoate + NADP+ <=> (S)-2-Acetolactate + NADPH + H+ (R04439, EC 1.1.1.86). Catalysed by ketol-acid reductoisomerase: ilvC.
4. (R)-2,3-Dihydroxy-3-methylbutanoate => 3-Methyl-2-oxobutanoic acid. (R)-2,3-Dihydroxy-3-methylbutanoate <=> 3-Methyl-2-oxobutanoic acid + H2O (R04441, EC 4.2.1.9). Catalysed by dihydroxy-acid dehydratase: ilvD (SNE26_19005).
5. 3-Methyl-2-oxobutanoic acid => L-Valine. L-Valine + 2-Oxoglutarate <=> 3-Methyl-2-oxobutanoic acid + L-Glutamate (R01214, EC 2.6.1.42). Catalysed by branched-chain amino acid aminotransferase: SNE26_01015, SNE26_25990.
6. New starting compound: 2-Oxobutanoate => (S)-2-Aceto-2-hydroxybutanoate. Pyruvate + 2-Oxobutanoate <=> (S)-2-Aceto-2-hydroxybutanoate + CO2 (R08648, EC 2.2.1.6). Catalysed by acetolactate synthase I/II/III large subunit: ilvB; acetolactate synthase I/III small subunit: SNE26_07640, ilvN.
7. (S)-2-Aceto-2-hydroxybutanoate <=> (R)-3-Hydroxy-3-methyl-2-oxopentanoate (R05069, EC 1.1.1.86). Catalysed by ketol-acid reductoisomerase: ilvC.
8. (R)-3-Hydroxy-3-methyl-2-oxopentanoate <=> (R)-2,3-Dihydroxy-3-methylpentanoate. (R)-2,3-Dihydroxy-3-methylpentanoate + NADP+ <=> (R)-3-Hydroxy-3-methyl-2-oxopentanoate + NADPH + H+ (R05068, EC 1.1.1.86). Catalysed by ketol-acid reductoisomerase: ilvC.
9. (R)-2,3-Dihydroxy-3-methylpentanoate => (S)-3-Methyl-2-oxopentanoic acid. (R)-2,3-Dihydroxy-3-methylpentanoate <=> (S)-3-Methyl-2-oxopentanoic acid + H2O (R05070, EC 4.2.1.9). Catalysed by dihydroxy-acid dehydratase: ilvD.
10. (S)-3-Methyl-2-oxopentanoic acid => L-Isoleucine. L-Isoleucine + 2-Oxoglutarate <=> (S)-3-Methyl-2-oxopentanoic acid + L-Glutamate (R02199, EC 2.6.1.42). Catalysed by branched-chain amino acid aminotransferase: SNE26_01015, SNE26_25990.

[Leucine biosynthesis, 2-oxoisovalerate => 2-oxoisocaproate (module M00432, complete in this genome)]
1. 3-Methyl-2-oxobutanoic acid + Acetyl-CoA => alpha-Isopropylmalate. alpha-Isopropylmalate + CoA <=> Acetyl-CoA + 3-Methyl-2-oxobutanoic acid + H2O (R01213, EC 2.3.3.13). Catalysed by 2-isopropylmalate synthase: SNE26_19065.
2. alpha-Isopropylmalate <=> (2R,3S)-3-Isopropylmalate. alpha-Isopropylmalate <=> 2-Isopropylmaleate + H2O (R03968, EC 4.2.1.33). Catalysed by 3-isopropylmalate/(R)-2-methylmalate dehydratase large subunit: leuC (SNE26_19025); 3-isopropylmalate/(R)-2-methylmalate dehydratase small subunit: leuD (SNE26_19035). Then: (2R,3S)-3-Isopropylmalate <=> 2-Isopropylmaleate + H2O (R04001, EC 4.2.1.33). Catalysed by 3-isopropylmalate/(R)-2-methylmalate dehydratase large subunit: leuC; 3-isopropylmalate/(R)-2-methylmalate dehydratase small subunit: leuD.
3. (2R,3S)-3-Isopropylmalate => 4-Methyl-2-oxopentanoate. (2R,3S)-3-Isopropylmalate + NAD+ <=> (2S)-2-Isopropyl-3-oxosuccinate + NADH + H+ (R04426, EC 1.1.1.85). Catalysed by 3-isopropylmalate dehydrogenase: leuB (SNE26_19045). Then: 4-Methyl-2-oxopentanoate + CO2 <=> (2S)-2-Isopropyl-3-oxosuccinate (R01652). Non-enzymatic.

[Isoleucine biosynthesis, pyruvate => 2-oxobutanoate (module M00535, partly present)]
1. Pyruvate => (R)-2-Methylmalate. Reaction R07399. No gene is listed for this step.
2. (R)-2-Methylmalate => 2-Methylmaleate. (R)-2-Methylmalate <=> 2-Methylmaleate + H2O (R03896, EC 4.2.1.35). Catalysed by 3-isopropylmalate/(R)-2-methylmalate dehydratase large subunit: leuC; 3-isopropylmalate/(R)-2-methylmalate dehydratase small subunit: leuD.
3. 2-Methylmaleate => D-erythro-3-Methylmalate. 2-Methylmaleate + H2O <=> D-erythro-3-Methylmalate (R03898, EC 4.2.1.35). Catalysed by 3-isopropylmalate/(R)-2-methylmalate dehydratase large subunit: leuC; 3-isopropylmalate/(R)-2-methylmalate dehydratase small subunit: leuD.
4. D-erythro-3-Methylmalate => 2-Oxobutanoate. 2-Oxobutanoate + CO2 + NADH + H+ <=> D-erythro-3-Methylmalate + NAD+ (R00994, EC 1.1.1.85). Catalysed by 3-isopropylmalate dehydrogenase: leuB.

[Further reactions]
L-Threonine => 2-Oxobutanoate. L-Threonine <=> 2-Oxobutanoate + Ammonia (R00996, EC 4.3.1.19). Catalysed by threonine dehydratase: ilvA (SNE26_19070).
3-Methyl-2-oxobutanoic acid => L-Valine. L-Valine + H2O + NAD+ <=> 3-Methyl-2-oxobutanoic acid + Ammonia + NADH + H+ (R01434, EC 1.4.1.9). Catalysed by leucine dehydrogenase: SNE26_01290.
(S)-3-Methyl-2-oxopentanoic acid => L-Isoleucine. L-Isoleucine + NAD+ + H2O <=> (S)-3-Methyl-2-oxopentanoic acid + Ammonia + NADH + H+ (R02196, EC 1.4.1.9). Catalysed by leucine dehydrogenase: SNE26_01290.
L-Leucine <=> 4-Methyl-2-oxopentanoate. L-Leucine + H2O + NAD+ <=> 4-Methyl-2-oxopentanoate + Ammonia + NADH + H+ (R01088, EC 1.4.1.9). Catalysed by leucine dehydrogenase: SNE26_01290.
L-Leucine <=> 4-Methyl-2-oxopentanoate. L-Leucine + 2-Oxoglutarate <=> 4-Methyl-2-oxopentanoate + L-Glutamate (R01090, EC 2.6.1.42). Catalysed by branched-chain amino acid aminotransferase: SNE26_01015, SNE26_25990.

[Modules complete in this genome]
Valine/isoleucine biosynthesis, pyruvate => valine / 2-oxobutanoate => isoleucine (M00019)
Isoleucine biosynthesis, threonine => 2-oxobutanoate => isoleucine (M00570)
Leucine biosynthesis, 2-oxoisovalerate => 2-oxoisocaproate (M00432)
